Organism: Stappia taiwanensis. Proteins placed by automatic annotation (unreviewed entries).

Sub-pathway: iminoaspartate from L-aspartate (dehydrogenase route)
Step 1 of 1: aspartate dehydrogenase (EC 1.4.1.21). Genes: nadX (H1W37_09730, A0A838XS90)
  L-aspartate + NADP(+) + H2O = oxaloacetate + NH4(+) + NADPH + H(+) [RHEA:11784]
  L-aspartate + NAD(+) + H2O = oxaloacetate + NH4(+) + NADH + H(+) [RHEA:11788]

Sub-pathway: iminoaspartate from L-aspartate (oxidase route)
Step 1 of 1: L-aspartate oxidase (EC 1.4.3.16). Genes: H1W37_11415 (A0A838XP50)
  L-aspartate + O2 = iminosuccinate + H2O2 [RHEA:25876]

Sub-pathway: quinolinate from L-kynurenine
Step 2 of 3: kynureninase (EC 3.7.1.3). Genes: kynU (H1W37_13685, A0A838Y0E4)
  L-kynurenine + H2O = anthranilate + L-alanine + H(+) [RHEA:16813]
  3-hydroxy-L-kynurenine + H2O = 3-hydroxyanthranilate + L-alanine + H(+) [RHEA:25143]
Step 2 of 3: kynureninase (EC 3.7.1.3). Genes: kynU (H1W37_09795, A0A838XY35)
  3-hydroxy-L-kynurenine + H2O = 3-hydroxyanthranilate + L-alanine + H(+) [RHEA:25143]
  L-kynurenine + H2O = anthranilate + L-alanine + H(+) [RHEA:16813]
Step 3 of 3: 3-hydroxyanthranilate 3,4-dioxygenase (EC 1.13.11.6). Genes: nbaC (H1W37_09770, A0A838XKT5)
  3-hydroxyanthranilate + O2 = (2Z,4Z)-2-amino-3-carboxymuconate 6-semialdehyde [RHEA:17953]

Sub-pathway: quinolinate from iminoaspartate
Step 1 of 1: quinolinate synthase (EC 2.5.1.72). Genes: nadA (H1W37_11420, A0A838XUT2)
  iminosuccinate + dihydroxyacetone phosphate = quinolinate + phosphate + 2 H2O + H(+) [RHEA:25888]

Sub-pathway: nicotinate D-ribonucleotide from quinolinate
Step 1 of 1: nicotinate-nucleotide diphosphorylase (carboxylating) (EC 2.4.2.19). Genes: H1W37_11410 (A0A838XZ22)
  nicotinate beta-D-ribonucleotide + CO2 + diphosphate = quinolinate + 5-phospho-alpha-D-ribose 1-diphosphate + 2 H(+) [RHEA:12733]

Sub-pathway: deamido-NAD(+) from nicotinate D-ribonucleotide
Step 1 of 1: nicotinate-nucleotide adenylyltransferase (EC 2.7.7.18). Genes: nadD (H1W37_17630, A0A838Y2R7)
  nicotinate beta-D-ribonucleotide + ATP + H(+) = deamido-NAD(+) + diphosphate [RHEA:22860]

Sub-pathway: NAD(+) from deamido-NAD(+) (L-Gln route)
Step 1 of 1: NAD(+) synthase (glutamine-hydrolyzing) (EC 6.3.5.1). Genes: nadE (H1W37_08420, A0A838XY10)
  deamido-NAD(+) + L-glutamine + ATP + H2O = L-glutamate + AMP + diphosphate + NAD(+) + H(+) [RHEA:24384]

Pathway: NAD(+) biosynthesis (cofactor biosynthesis) in Stappia taiwanensis.
